# Pyruvate metabolism - Thermococcus siculi
KEGG pathway tsl00620
Organism: Thermococcus siculi (Prokaryotes > Archaea > Methanobacteriota > Thermococcus)
The steps and any description are KEGG's general ones. This genome's genes are matched to them by orthology.
Class: Metabolism > Carbohydrate metabolism

Reactions
* Pyruvate <=> Acetyl-CoA. 2 Reduced ferredoxin + Acetyl-CoA + CO2 + 2 H+ <=> 2 Oxidized ferredoxin + Pyruvate + CoA (R01196, EC 1.2.7.1, 1.2.7.11). Catalysed by pyruvate ferredoxin oxidoreductase alpha subunit: porA (A3L11_01555); pyruvate ferredoxin oxidoreductase beta subunit: A3L11_01560; pyruvate ferredoxin oxidoreductase delta subunit: porD (A3L11_01550); 2-oxoglutarate/2-oxoacid ferredoxin oxidoreductase subunit alpha: A3L11_07625, A3L11_07650, A3L11_09165; 2-oxoglutarate/2-oxoacid ferredoxin oxidoreductase subunit beta: A3L11_07620, A3L11_07645, A3L11_09170; 2-oxoisovalerate/pyruvate ferredoxin oxidoreductase gamma subunit: A3L11_01530.
* Phosphoenolpyruvate => Oxaloacetate. Orthophosphate + Oxaloacetate <=> H2O + Phosphoenolpyruvate + CO2 (R00345, EC 4.1.1.31). Catalysed by phosphoenolpyruvate carboxylase: A3L11_09870.
* Pyruvate <=> Phosphoenolpyruvate. ATP + Pyruvate + H2O <=> AMP + Phosphoenolpyruvate + Orthophosphate (R00199, EC 2.7.9.2). Catalysed by pyruvate, water dikinase: A3L11_05355.
* Phosphoenolpyruvate => Pyruvate. ATP + Pyruvate <=> ADP + Phosphoenolpyruvate (R00200, EC 2.7.1.40). Catalysed by pyruvate kinase: A3L11_08865.
* Acetyl phosphate => Acetate. Acetyl phosphate + H2O <=> Acetate + Orthophosphate (R00317, EC 3.6.1.7). Catalysed by acylphosphatase: A3L11_01655.
* Acetate <=> Acetyl-CoA. ATP + Acetate + CoA <=> ADP + Acetyl-CoA + Orthophosphate (R00229, EC 6.2.1.13). Catalysed by acetate---CoA ligase (ADP-forming) subunit alpha: A3L11_00820, A3L11_02655, A3L11_10305; acetate---CoA ligase (ADP-forming) subunit beta: A3L11_06195, A3L11_10300.
* Acetyl-CoA => Acetoacetyl-CoA. 2 Acetyl-CoA <=> CoA + Acetoacetyl-CoA (R00238, EC 2.3.1.9). Catalysed by acetyl-CoA C-acetyltransferase: A3L11_00750.
* Pyruvate => Oxaloacetate. ATP + Pyruvate + HCO3- <=> ADP + Orthophosphate + Oxaloacetate (R00344, EC 6.4.1.1). Catalysed by pyruvate carboxylase subunit B: A3L11_09375.
* Phosphoenolpyruvate => Pyruvate. Nucleoside triphosphate + Pyruvate <=> NDP + Phosphoenolpyruvate (R02320, EC 2.7.1.40). Catalysed by pyruvate kinase: A3L11_08865.
* Oxaloacetate <=> Phosphoenolpyruvate. GTP + Oxaloacetate <=> GDP + Phosphoenolpyruvate + CO2 (R00431, EC 4.1.1.32). Catalysed by phosphoenolpyruvate carboxykinase (GTP): A3L11_05930.
* Oxaloacetate <=> Phosphoenolpyruvate. ITP + Oxaloacetate <=> IDP + Phosphoenolpyruvate + CO2 (R00726, EC 4.1.1.32). Catalysed by phosphoenolpyruvate carboxykinase (GTP): A3L11_05930.
* Oxaloacetate => Pyruvate. Oxaloacetate + 2 Sodium cation <=> Pyruvate + CO2 + 2 Sodium cation (R12212, EC 7.2.4.2). Catalysed by carboxybiotin decarboxylase: A3L11_04590.
* (R)-S-Lactoylglutathione => (R)-Lactate. (R)-S-Lactoylglutathione + H2O <=> Glutathione + (R)-Lactate (R01736, EC 3.1.2.6). Catalysed by hydroxyacylglutathione hydrolase: A3L11_09620.

Modules complete in this genome
* Pyruvate oxidation, pyruvate => acetyl-CoA (M00307)
